Pathway: Steroid biosynthesis - Fusarium falciforme
KEGG pathway ffc00100
Organism: Fusarium falciforme (Eukaryotes > Fungi > Ascomycetes > Sordariomycetes)
Derived from the reference map by orthology, which does not show that the pathway is active here.
Class: Metabolism > Lipid metabolism

## Ergocalciferol biosynthesis, FPP => ergosterol/ergocalciferol (module M00102, complete in this genome)
Step 1: trans,trans-Farnesyl diphosphate => Presqualene diphosphate. 2 trans,trans-Farnesyl diphosphate <=> Diphosphate + Presqualene diphosphate (R00702, EC 2.5.1.21). Catalysed by farnesyl-diphosphate farnesyltransferase: NCS54_00165900.
Step 2: Presqualene diphosphate => Squalene. Presqualene diphosphate + NADPH + H+ <=> Diphosphate + Squalene + NADP+ (R02872, EC 2.5.1.21). Catalysed by farnesyl-diphosphate farnesyltransferase: NCS54_00165900.
Step 3: Squalene => (S)-2,3-Epoxysqualene. Squalene + Oxygen + [Reduced NADPH---hemoprotein reductase] <=> (S)-2,3-Epoxysqualene + [Oxidized NADPH---hemoprotein reductase] + H2O (R02874, EC 1.14.14.17). Catalysed by squalene monooxygenase: NCS54_00240700.
Step 4: (S)-2,3-Epoxysqualene <=> Lanosterol (R03199, EC 5.4.99.7). Catalysed by lanosterol synthase: NCS54_01171500, NCS54_01418400.
Step 5: Lanosterol => 4,4-Dimethyl-5alpha-cholesta-8,14,24-trien-3beta-ol. Lanosterol + 3 [Reduced NADPH---hemoprotein reductase] + 3 Oxygen <=> 4,4-Dimethyl-5alpha-cholesta-8,14,24-trien-3beta-ol + Formate + 3 [Oxidized NADPH---hemoprotein reductase] + 4 H2O (R05640, EC 1.14.14.154). Catalysed by sterol 14alpha-demethylase: NCS54_00085400, NCS54_00743700.
Step 6: 4,4-Dimethyl-5alpha-cholesta-8,14,24-trien-3beta-ol => 14-Demethyllanosterol. 14-Demethyllanosterol + NADP+ <=> 4,4-Dimethyl-5alpha-cholesta-8,14,24-trien-3beta-ol + NADPH + H+ (R05639, EC 1.3.1.70). Catalysed by Delta14-sterol reductase: NCS54_00606600, NCS54_00814600, NCS54_00866200.
Step 7: 14-Demethyllanosterol => 4alpha-Methylzymosterol-4-carboxylate. 14-Demethyllanosterol + 6 Ferrocytochrome b5 + 3 Oxygen + 6 H+ <=> 4alpha-Methylzymosterol-4-carboxylate + 6 Ferricytochrome b5 + 4 H2O (R07509, EC 1.14.18.9). Catalysed by methylsterol monooxygenase: NCS54_00269700.
Step 8: 4alpha-Methylzymosterol-4-carboxylate => 3-Keto-4-methylzymosterol. 4alpha-Methylzymosterol-4-carboxylate + NADP+ <=> 3-Keto-4-methylzymosterol + NADPH + H+ + CO2 (R07494, EC 1.1.1.170). Catalysed by sterol-4alpha-carboxylate 3-dehydrogenase (decarboxylating): NCS54_00065300, NCS54_00497400.
Step 9: 3-Keto-4-methylzymosterol => 4alpha-Methylzymosterol. 3-Keto-4-methylzymosterol + NADPH + H+ <=> 4alpha-Methylzymosterol + NADP+ (R07495, EC 1.1.1.270). Catalysed by 3-keto steroid reductase: NCS54_00293900.
Step 10: 4alpha-Methylzymosterol => 4alpha-Carboxy-5alpha-cholesta-8,24-dien-3beta-ol. 4alpha-Methylzymosterol + 6 Ferrocytochrome b5 + 3 Oxygen + 6 H+ <=> 4alpha-Carboxy-5alpha-cholesta-8,24-dien-3beta-ol + 6 Ferricytochrome b5 + 4 H2O (R12403, EC 1.14.18.9). Catalysed by methylsterol monooxygenase: NCS54_00269700.
Step 11: 4alpha-Carboxy-5alpha-cholesta-8,24-dien-3beta-ol => Zymosterone. 4alpha-Carboxy-5alpha-cholesta-8,24-dien-3beta-ol + NADP+ <=> Zymosterone + NADPH + H+ + CO2 (R12404, EC 1.1.1.170). Catalysed by sterol-4alpha-carboxylate 3-dehydrogenase (decarboxylating): NCS54_00065300, NCS54_00497400.
Step 12: Zymosterone => Zymosterol. Zymosterone + NADPH + H+ <=> Zymosterol + NADP+ (R12405, EC 1.1.1.270). Catalysed by 3-keto steroid reductase: NCS54_00293900.
Step 13: Zymosterol => Fecosterol. S-Adenosyl-L-methionine + Zymosterol <=> S-Adenosyl-L-homocysteine + Fecosterol (R04427, EC 2.1.1.41). Catalysed by sterol 24-C-methyltransferase: NCS54_00221300, NCS54_00445000.
Step 14: Fecosterol <=> Episterol (R07497). Catalysed by C-8 sterol isomerase: NCS54_01141000.
Step 15: Episterol => 5-Dehydroepisterol. Episterol + 2 Ferrocytochrome b5 + Oxygen + 2 H+ <=> 5-Dehydroepisterol + 2 Ferricytochrome b5 + 2 H2O (R07491, EC 1.14.19.20). Catalysed by Delta7-sterol 5-desaturase: NCS54_00846400, NCS54_01011800.
Step 16: 5-Dehydroepisterol => Ergosta-5,7,22,24(28)-tetraen-3beta-ol. 5-Dehydroepisterol + NADPH + H+ + Oxygen <=> Ergosta-5,7,22,24(28)-tetraen-3beta-ol + NADP+ + 2 H2O (R07506, EC 1.14.19.41). Catalysed by sterol 22-desaturase: NCS54_01269600, NCS54_01305200.
Step 17: Ergosta-5,7,22,24(28)-tetraen-3beta-ol => Ergosterol. Ergosterol + NADP+ <=> Ergosta-5,7,22,24(28)-tetraen-3beta-ol + NADPH + H+ (R05641, EC 1.3.1.71). Catalysed by Delta24(24(1))-sterol reductase: NCS54_00351300, NCS54_00681100.
Step 18: Ergosterol => Vitamin D2. Ergosterol + hn <=> Vitamin D2 (R03677). Non-enzymatic.

## Cholesterol biosynthesis, FPP => cholesterol (module M00101, partly present)
Step 1: trans,trans-Farnesyl diphosphate => Presqualene diphosphate. Reaction R00702 (NCS54_00165900), as in step 1 of module M00102.
Step 2: Presqualene diphosphate => Squalene. Reaction R02872 (NCS54_00165900), as in step 2 of module M00102.
Step 3: Squalene => (S)-2,3-Epoxysqualene. Reaction R02874 (NCS54_00240700), as in step 3 of module M00102.
Step 4: (S)-2,3-Epoxysqualene => Lanosterol. Reaction R03199 (NCS54_01171500, NCS54_01418400), as in step 4 of module M00102.
Step 5: Lanosterol => 4,4-Dimethyl-5alpha-cholesta-8,14,24-trien-3beta-ol. Reaction R05640 (NCS54_00085400, NCS54_00743700), as in step 5 of module M00102.
Step 6: 4,4-Dimethyl-5alpha-cholesta-8,14,24-trien-3beta-ol => 14-Demethyllanosterol. Reaction R05639 (NCS54_00606600, NCS54_00814600, NCS54_00866200), as in step 6 of module M00102.
Step 7: 14-Demethyllanosterol => 4alpha-Methylzymosterol-4-carboxylate. Reaction R07509 (NCS54_00269700), as in step 7 of module M00102.
Step 8: 4alpha-Methylzymosterol-4-carboxylate => 3-Keto-4-methylzymosterol. Reaction R07494 (NCS54_00065300, NCS54_00497400), as in step 8 of module M00102.
Step 9: 3-Keto-4-methylzymosterol => 4alpha-Methylzymosterol. Reaction R07495 (NCS54_00293900), as in step 9 of module M00102.
Step 10: 4alpha-Methylzymosterol => 4alpha-Carboxy-5alpha-cholesta-8,24-dien-3beta-ol. Reaction R12403 (NCS54_00269700), as in step 10 of module M00102.
Step 11: 4alpha-Carboxy-5alpha-cholesta-8,24-dien-3beta-ol => Zymosterone. Reaction R12404 (NCS54_00065300, NCS54_00497400), as in step 11 of module M00102.
Step 12: Zymosterone => Zymosterol. Reaction R12405 (NCS54_00293900), as in step 12 of module M00102.
Step 13: Zymosterol <=> 5alpha-Cholest-8-en-3beta-ol. Zymosterol + NADPH + H+ <=> 5alpha-Cholest-8-en-3beta-ol + NADP+ (R07498, EC 1.3.1.72). Catalysed by Delta24-sterol reductase: NCS54_01179200.
Step 14: 5alpha-Cholest-8-en-3beta-ol => Lathosterol. Lathosterol <=> 5alpha-Cholest-8-en-3beta-ol (R03353, EC 5.3.3.5). Catalysed by cholestenol Delta-isomerase: NCS54_00645300, NCS54_01042600.
Step 15: Lathosterol => 7-Dehydrocholesterol. Lathosterol + 2 Ferrocytochrome b5 + Oxygen + 2 H+ <=> 7-Dehydrocholesterol + 2 Ferricytochrome b5 + 2 H2O (R07215, EC 1.14.19.20). Catalysed by Delta7-sterol 5-desaturase: NCS54_00846400, NCS54_01011800.
Step 16: 7-Dehydrocholesterol => Cholesterol. Cholesterol + NAD+ <=> 7-Dehydrocholesterol + NADH + H+ (R01451, EC 1.3.1.21). Catalysed by 7-dehydrocholesterol reductase: NCS54_00751200. Alternatively: Cholesterol + NADP+ <=> 7-Dehydrocholesterol + NADPH + H+ (R01456, EC 1.3.1.21). Catalysed by 7-dehydrocholesterol reductase: NCS54_00751200.

## Further reactions
Cycloartenol => 24-Methylidenecycloartanol. Cycloartenol + S-Adenosyl-L-methionine <=> 24-Methylidenecycloartanol + S-Adenosyl-L-homocysteine (R07481, EC 2.1.1.41). Catalysed by sterol 24-C-methyltransferase: NCS54_00221300, NCS54_00445000.
Obtusifoliol => 4alpha-Methyl-5alpha-ergosta-8,14,24(28)-trien-3beta-ol. Obtusifoliol + 3 [Reduced NADPH---hemoprotein reductase] + 3 Oxygen <=> 4alpha-Methyl-5alpha-ergosta-8,14,24(28)-trien-3beta-ol + Formate + 3 [Oxidized NADPH---hemoprotein reductase] + 4 H2O (R05731, EC 1.14.14.154). Catalysed by sterol 14alpha-demethylase: NCS54_00085400, NCS54_00743700.
4alpha-Methyl-5alpha-ergosta-8,14,24(28)-trien-3beta-ol => 4alpha-Methylfecosterol. 4alpha-Methyl-5alpha-ergosta-8,14,24(28)-trien-3beta-ol + NADPH + H+ <=> 4alpha-Methylfecosterol + NADP+ (R07483, EC 1.3.1.70). Catalysed by Delta14-sterol reductase: NCS54_00606600, NCS54_00814600, NCS54_00866200.
4alpha-Methylfecosterol <=> 24-Methylenelophenol (R07484, EC 5.3.3.5). Catalysed by cholestenol Delta-isomerase: NCS54_00645300, NCS54_01042600.
Delta7-Avenasterol => 5-Dehydroavenasterol. Delta7-Avenasterol + 2 Ferrocytochrome b5 + Oxygen + 2 H+ <=> 5-Dehydroavenasterol + 2 Ferricytochrome b5 + 2 H2O (R07486, EC 1.14.19.20). Catalysed by Delta7-sterol 5-desaturase: NCS54_00846400, NCS54_01011800.
5-Dehydroavenasterol <=> Isofucosterol (R07487, EC 1.3.1.21). Catalysed by 7-dehydrocholesterol reductase: NCS54_00751200.
Isofucosterol => beta-Sitosterol. Isofucosterol + NADPH + H+ <=> beta-Sitosterol + NADP+ (R07488, EC 1.3.1.-). Catalysed by Delta24-sterol reductase: NCS54_01179200.
5-Dehydroepisterol <=> 24-Methylenecholesterol (R07492, EC 1.3.1.21). Catalysed by 7-dehydrocholesterol reductase: NCS54_00751200.
24-Methylenecholesterol => Campesterol. 24-Methylenecholesterol + NADPH + H+ <=> Campesterol + NADP+ (R07493, EC 1.3.1.-). Catalysed by Delta24-sterol reductase: NCS54_01179200.
Episterol => 5,7,24(28)-Ergostatrienol. Episterol + 2 Ferrocytochrome b5 + Oxygen + 2 H+ <=> 5,7,24(28)-Ergostatrienol + 2 Ferricytochrome b5 + 2 H2O (R07505). Catalysed by Delta7-sterol 5-desaturase: NCS54_00846400, NCS54_01011800.
24-Methylenecholesterol => 24-epi-Campesterol. 24-Methylenecholesterol + NADPH + H+ <=> 24-epi-Campesterol + NADP+ (R11096, EC 1.3.1.-). Catalysed by Delta24-sterol reductase: NCS54_01179200.
Lanosterol <=> 24,25-Dihydrolanosterol. Lanosterol + NADPH + H+ <=> 24,25-Dihydrolanosterol + NADP+ (R03689, EC 1.3.1.72). Catalysed by Delta24-sterol reductase: NCS54_01179200.
Lanosterol => 4,4-Dimethyl-5alpha-cholesta-8,14,24-trien-3beta-ol. Lanosterol + 6 Reduced ferredoxin + 6 H+ + 3 Oxygen <=> 4,4-Dimethyl-5alpha-cholesta-8,14,24-trien-3beta-ol + Formate + 6 Oxidized ferredoxin + 4 H2O (R12323, EC 1.14.15.36). Catalysed by sterol 14alpha-demethylase: NCS54_00085400, NCS54_00743700.
14-Demethyllanosterol <=> 4,4-Dimethyl-5alpha-cholesta-8-en-3beta-ol. 14-Demethyllanosterol + NADPH + H+ <=> 4,4-Dimethyl-5alpha-cholesta-8-en-3beta-ol + NADP+ (R07499, EC 1.3.1.72). Catalysed by Delta24-sterol reductase: NCS54_01179200.
Zymosterol <=> 5alpha-Cholesta-7,24-dien-3beta-ol (R04804, EC 5.3.3.5). Catalysed by cholestenol Delta-isomerase: NCS54_00645300, NCS54_01042600.
7-Dehydrodesmosterol <=> 7-Dehydrocholesterol. 7-Dehydrodesmosterol + NADPH + H+ <=> 7-Dehydrocholesterol + NADP+ (R07507, EC 1.3.1.72). Catalysed by Delta24-sterol reductase: NCS54_01179200.
Lathosterol <=> 5alpha-Cholesta-7,24-dien-3beta-ol. Lathosterol + NADP+ <=> 5alpha-Cholesta-7,24-dien-3beta-ol + NADPH + H+ (R05703, EC 1.3.1.72). Catalysed by Delta24-sterol reductase: NCS54_01179200.
Cholesterol <=> Desmosterol. Cholesterol + NADP+ <=> Desmosterol + H+ + NADPH (R01457, EC 1.3.1.72). Catalysed by Delta24-sterol reductase: NCS54_01179200.
Cholesterol <=> Cholesterol ester. Acyl-CoA + Cholesterol <=> CoA + Cholesterol ester (R01461, EC 2.3.1.26). Catalysed by sterol O-acyltransferase: NCS54_00674000, NCS54_01249700.
Cholesterol ester => Cholesterol. Cholesterol ester + H2O <=> Cholesterol + Fatty acid (R01462, EC 3.1.1.13). Catalysed by lysosomal acid lipase/cholesteryl ester hydrolase: NCS54_00410300; TAG lipase / steryl ester hydrolase / phospholipase A2 / LPA acyltransferase: NCS54_01110600.

## Compounds on the reference map, across all species
Cholesterol; trans,trans-Farnesyl diphosphate; Squalene; (S)-2,3-Epoxysqualene; 7-Dehydrocholesterol; Lathosterol; Calcidiol; Calcitriol; Ergosterol; Lanosterol; beta-Sitosterol; Campesterol; Desmosterol; Cycloartenol; Obtusifoliol; Cycloeucalenol; Cholesterol ester; Presqualene diphosphate; 5alpha-Cholest-8-en-3beta-ol; Fecosterol; 4alpha-Methylzymosterol; 7-Dehydrodesmosterol; 14-Demethyllanosterol; 24,25-Dihydrolanosterol; Zymosterol; 5alpha-Cholesta-7,24-dien-3beta-ol; Ergosta-5,7,22,24(28)-tetraen-3beta-ol; Vitamin D2; Stigmasterol; Vitamin D3; Secalciferol; Brassicasterol; Isofucosterol; 24-Methylidenecycloartanol; 4,4-Dimethyl-5alpha-cholesta-8,14,24-trien-3beta-ol; 4alpha-Methyl-5alpha-ergosta-8,14,24(28)-trien-3beta-ol; 24-Methylenelophenol; 24-Ethylidenelophenol; 4alpha-Methylfecosterol; Episterol; 5-Dehydroepisterol; 24-Methylenecholesterol; Delta7-Avenasterol; 5-Dehydroavenasterol; 4alpha-Methylzymosterol-4-carboxylate; 3-Keto-4-methylzymosterol; 4,4-Dimethyl-5alpha-cholesta-8-en-3beta-ol; Calcitetrol; 24-epi-Campesterol; 4alpha-Carboxy-5alpha-cholesta-8,24-dien-3beta-ol; 3beta-Hydroxy-4beta,14alpha-dimethyl-9beta,19-cyclo-5alpha-ergost-24(24(1))-en-4alpha-carboxylate; 3beta-Hydroxyergosta-7,24(24(1))-dien-4alpha-carboxylate; 4alpha-Carboxy-stigmasta-7,24(24(1))-dien-3beta-ol; Cycloeucalenone; Episterone; Avenastenone; Zymosterone

## Modules complete in this genome
Ergocalciferol biosynthesis, FPP => ergosterol/ergocalciferol (M00102)

## Related pathways
Terpenoid backbone biosynthesis
